phaeogem Undaria pinnatifida: pyridoxal 5'-phosphate salvage II (plants)
Organism: Undaria pinnatifida
9 reactions and 32 genes.

- pyridoxal 5'-phosphate + H2O -> pyridoxal + phosphate in the cytosol. pyridoxal-5'-phosphate phosphohydrolase, encoded by (predicted_S_firma_M_contig9075_20015_1_vs_LG10) or (predicted_C_okamuranus_07572_vs_LG10) or (predicted_D_herbacea_M_contig276_7493_1_vs_LG10) or (predicted_Ecto_sp1_M_contig706_15317_1_vs_LG10) or (predicted_Ecto_sp6_S_contig2_5746_1_vs_LG10) or (predicted_Ecto_sp8_S_contig9792_31564_1_vs_LG10) or (predicted_SJ21090_vs_LG10) or (predicted_Ecto_sp5_F_contig280_7348_1_vs_LG10) or (predicted_Ec_08_005840_3_vs_LG10) or (predicted_Ec_08_005840_1_vs_LG10) or (predicted_Ecto_sp12_S_contig28759_17516_1_vs_LG10) or (predicted_Ecto_sp9_F_contig1016_194_1_vs_LG10) or (predicted_E_fasciculatus_M_contig28_9219_1_vs_LG10) or (predicted_P_littoralis_Contig489_5_1_vs_LG10) or (predicted_H_paniculata_contig1129_824_1_vs_LG10) or (predicted_Ecto_sp3_F_contig11351_1161_1_vs_LG10) or (predicted_Ecto_sp2_M_contig11678_1273_1_vs_LG10) or (predicted_E_crouaniorum_2c_M_contig3_8793_1_vs_LG10) or (predicted_P_lacustris_contig99_16198_1_vs_LG10) or (predicted_E_siliculosus_1a_M_contig45_11852_1_vs_LG10) or (predicted_F_mitchelliae_contig653_14224_1_vs_LG10) or (predicted_L_elsbetiae_contig5900_14372_1_vs_LG10) or (predicted_S_latissima_F_contig153_3716_1_vs_LG10) or (predicted_Ecto_sp8_S_contig8472_29315_1_vs_LG10) or (predicted_S_promiscuus_M_contig29_8458_1_vs_LG10).
- NADP+ + pyridoxine <-> H+ + NADPH + pyridoxal in the cytosol. Pyridoxine:NADP+ 4-oxidoreductase, encoded by (UNPIN0004CG0530) or (UNPIN0009CG0140).
- pyridoxal + ATP -> pyridoxal 5'-phosphate + H+ + ADP in the cytosol. ATP:pyridoxal 5'-phosphotransferase, encoded by UNPIN0054CG0350.
- dioxygen + H2O + pyridoxamine 5'-phosphate -> pyridoxal 5'-phosphate + ammonium + hydrogen peroxide in the cytosol. Pyridoxamine-5'-phosphate:oxygen oxidoreductase (deaminating), encoded by (UNPIN0008CG0770) or (UNPIN0114CG0200) or (UNPIN0004CG0770) or (UNPIN0518CG0030).
- ATP + pyridoxine -> H+ + ADP + pyridoxine 5'-phosphate in the cytosol. ATP:pyridoxal 5'-phosphotransferase, encoded by UNPIN0054CG0350.
- dioxygen + pyridoxine 5'-phosphate -> hydrogen peroxide + pyridoxal 5'-phosphate in the cytosol. Pyridoxine 5-phosphate:oxygen oxidoreductase (deaminating), encoded by (UNPIN0114CG0200) or (UNPIN0008CG0770) or (UNPIN0518CG0030) or (UNPIN0004CG0770).
- pyridoxine 5'-phosphate + H2O -> pyridoxine + phosphate in the cytosol. pyridoxine-5'-phosphate phosphohydrolase, encoded by (predicted_S_firma_M_contig9075_20015_1_vs_LG10) or (predicted_C_okamuranus_07572_vs_LG10) or (predicted_D_herbacea_M_contig276_7493_1_vs_LG10) or (predicted_Ecto_sp1_M_contig706_15317_1_vs_LG10) or (predicted_Ecto_sp6_S_contig2_5746_1_vs_LG10) or (predicted_Ecto_sp8_S_contig9792_31564_1_vs_LG10) or (predicted_SJ21090_vs_LG10) or (predicted_Ecto_sp5_F_contig280_7348_1_vs_LG10) or (predicted_Ec_08_005840_3_vs_LG10) or (predicted_Ec_08_005840_1_vs_LG10) or (predicted_Ecto_sp12_S_contig28759_17516_1_vs_LG10) or (predicted_Ecto_sp9_F_contig1016_194_1_vs_LG10) or (predicted_E_fasciculatus_M_contig28_9219_1_vs_LG10) or (predicted_P_littoralis_Contig489_5_1_vs_LG10) or (predicted_H_paniculata_contig1129_824_1_vs_LG10) or (predicted_Ecto_sp3_F_contig11351_1161_1_vs_LG10) or (predicted_Ecto_sp2_M_contig11678_1273_1_vs_LG10) or (predicted_E_crouaniorum_2c_M_contig3_8793_1_vs_LG10) or (predicted_P_lacustris_contig99_16198_1_vs_LG10) or (predicted_E_siliculosus_1a_M_contig45_11852_1_vs_LG10) or (predicted_F_mitchelliae_contig653_14224_1_vs_LG10) or (predicted_L_elsbetiae_contig5900_14372_1_vs_LG10) or (predicted_S_latissima_F_contig153_3716_1_vs_LG10) or (predicted_Ecto_sp8_S_contig8472_29315_1_vs_LG10) or (predicted_S_promiscuus_M_contig29_8458_1_vs_LG10).
- ATP + pyridoxamine -> H+ + ADP + pyridoxamine 5'-phosphate in the cytosol. ATP:pyridoxal 5'-phosphotransferase, encoded by UNPIN0054CG0350.
- pyridoxamine 5'-phosphate + H2O -> pyridoxamine + phosphate in the cytosol. pyridoxamine-5'-phosphate phosphohydrolase, encoded by (predicted_S_firma_M_contig9075_20015_1_vs_LG10) or (predicted_C_okamuranus_07572_vs_LG10) or (predicted_D_herbacea_M_contig276_7493_1_vs_LG10) or (predicted_Ecto_sp1_M_contig706_15317_1_vs_LG10) or (predicted_Ecto_sp6_S_contig2_5746_1_vs_LG10) or (predicted_Ecto_sp8_S_contig9792_31564_1_vs_LG10) or (predicted_SJ21090_vs_LG10) or (predicted_Ecto_sp5_F_contig280_7348_1_vs_LG10) or (predicted_Ec_08_005840_3_vs_LG10) or (predicted_Ec_08_005840_1_vs_LG10) or (predicted_Ecto_sp12_S_contig28759_17516_1_vs_LG10) or (predicted_Ecto_sp9_F_contig1016_194_1_vs_LG10) or (predicted_E_fasciculatus_M_contig28_9219_1_vs_LG10) or (predicted_P_littoralis_Contig489_5_1_vs_LG10) or (predicted_H_paniculata_contig1129_824_1_vs_LG10) or (predicted_Ecto_sp3_F_contig11351_1161_1_vs_LG10) or (predicted_Ecto_sp2_M_contig11678_1273_1_vs_LG10) or (predicted_E_crouaniorum_2c_M_contig3_8793_1_vs_LG10) or (predicted_P_lacustris_contig99_16198_1_vs_LG10) or (predicted_E_siliculosus_1a_M_contig45_11852_1_vs_LG10) or (predicted_F_mitchelliae_contig653_14224_1_vs_LG10) or (predicted_L_elsbetiae_contig5900_14372_1_vs_LG10) or (predicted_S_latissima_F_contig153_3716_1_vs_LG10) or (predicted_Ecto_sp8_S_contig8472_29315_1_vs_LG10) or (predicted_S_promiscuus_M_contig29_8458_1_vs_LG10).

Genes: predicted_S_firma_M_contig9075_20015_1_vs_LG10, predicted_C_okamuranus_07572_vs_LG10, predicted_D_herbacea_M_contig276_7493_1_vs_LG10, predicted_Ecto_sp1_M_contig706_15317_1_vs_LG10, predicted_Ecto_sp6_S_contig2_5746_1_vs_LG10, predicted_Ecto_sp8_S_contig9792_31564_1_vs_LG10, predicted_SJ21090_vs_LG10, predicted_Ecto_sp5_F_contig280_7348_1_vs_LG10, predicted_Ec_08_005840_3_vs_LG10, predicted_Ec_08_005840_1_vs_LG10, predicted_Ecto_sp12_S_contig28759_17516_1_vs_LG10, predicted_Ecto_sp9_F_contig1016_194_1_vs_LG10, predicted_E_fasciculatus_M_contig28_9219_1_vs_LG10, predicted_P_littoralis_Contig489_5_1_vs_LG10, predicted_H_paniculata_contig1129_824_1_vs_LG10, predicted_Ecto_sp3_F_contig11351_1161_1_vs_LG10, predicted_Ecto_sp2_M_contig11678_1273_1_vs_LG10, predicted_E_crouaniorum_2c_M_contig3_8793_1_vs_LG10, predicted_P_lacustris_contig99_16198_1_vs_LG10, predicted_E_siliculosus_1a_M_contig45_11852_1_vs_LG10, predicted_F_mitchelliae_contig653_14224_1_vs_LG10, predicted_L_elsbetiae_contig5900_14372_1_vs_LG10, predicted_S_latissima_F_contig153_3716_1_vs_LG10, predicted_Ecto_sp8_S_contig8472_29315_1_vs_LG10, predicted_S_promiscuus_M_contig29_8458_1_vs_LG10, UNPIN0008CG0770, UNPIN0114CG0200, UNPIN0004CG0770, UNPIN0518CG0030, UNPIN0054CG0350, UNPIN0004CG0530, UNPIN0009CG0140